Pathway: Phenylalanine metabolism - Primulina tabacum
KEGG pathway ptab00360
Organism: Primulina tabacum (Eukaryotes > Plants > Eudicots > African violet family)
Derived from the reference map by orthology, which does not show that the pathway is active here.
Only part of this genome's gene assignments is listed here.
Class: Metabolism > Amino acid metabolism

## Reactions
5-Carboxy-2-pentenoyl-CoA => (3S)-3-Hydroxyadipyl-CoA. 5-Carboxy-2-pentenoyl-CoA + H2O <=> (3S)-3-Hydroxyadipyl-CoA (R06942, EC 4.2.1.17). Catalysed by enoyl-CoA hydratase: 142551097.
Phenylpyruvate <=> L-Phenylalanine. L-Phenylalanine + 2-Oxoglutarate <=> Phenylpyruvate + L-Glutamate (R00694, EC 2.6.1.1, 2.6.1.9). Catalysed by aspartate aminotransferase, chloroplastic: 142545117; histidinol-phosphate aminotransferase: 142518353; aspartate aminotransferase, cytoplasmic: 142518234, 142526833, 142526881; aspartate aminotransferase, mitochondrial: 142536085; bifunctional aspartate aminotransferase and glutamate/aspartate-prephenate aminotransferase: 142522519.
Phenylpyruvate => 2-Hydroxyphenylacetate. Phenylpyruvate + Oxygen <=> 2-Hydroxyphenylacetate + CO2 (R01372, EC 1.13.11.27). Catalysed by 4-hydroxyphenylpyruvate dioxygenase: 142554967.
Phenylpyruvate <=> 2-Hydroxy-3-phenylpropenoate (R01378, EC 5.3.2.1). Catalysed by phenylpyruvate tautomerase: 142525942, 142528754, 142528953, 142544635, 142545993.
L-Phenylalanine => Phenethylamine. L-Phenylalanine <=> Phenethylamine + CO2 (R00699, EC 4.1.1.28). Catalysed by aromatic-L-amino-acid/L-tryptophan decarboxylase: 142542545, 142545171, 142555960.
Phenethylamine <=> Phenylacetaldehyde. Phenethylamine + Oxygen + H2O <=> Phenylacetaldehyde + Ammonia + Hydrogen peroxide (R02613, EC 1.4.3.21). Catalysed by primary-amine oxidase: 142526283, 142526818.
